# Pentose phosphate pathway - Thermoactinomyces vulgaris
KEGG pathway tvu00030
Organism: Thermoactinomyces vulgaris (Prokaryotes > Bacteria > Bacilli > Thermoactinomyces)
Projected from a reference pathway through KEGG orthologs, so not all of it need apply to this organism.
Class: Metabolism > Carbohydrate metabolism

The pentose phosphate pathway is a process of glucose turnover that produces NADPH as reducing equivalents and pentoses as essential parts of nucleotides. There are two different phases in the pathway. One is irreversible oxidative phase in which glucose-6P is converted to ribulose-5P by oxidative decarboxylation, and NADPH is generated. The other is reversible non-oxidative phase in which phosphorylated sugars are interconverted to generate xylulose-5P, ribulose-5P, and ribose-5P. Phosphoribosyl pyrophosphate (PRPP) formed from ribose-5P is an activated compound used in the biosynthesis of histidine and purine/pyrimidine nucleotides. This pathway map also shows the Entner-Doudoroff pathway where 6-P-gluconate is dehydrated and then cleaved into pyruvate and glyceraldehyde-3P.

Pentose phosphate pathway, non-oxidative phase, fructose-6P => ribose-5P (module M00007, complete in this genome):
Step 1: D-Fructose 6-phosphate + D-Glyceraldehyde 3-phosphate <=> D-Erythrose 4-phosphate + D-Xylulose 5-phosphate (R01067, EC 2.2.1.1). Catalysed by transketolase: tkt (AB849_008195).
Step 2: D-Erythrose 4-phosphate + D-Fructose 6-phosphate <=> Sedoheptulose 7-phosphate + D-Glyceraldehyde 3-phosphate. Sedoheptulose 7-phosphate + D-Glyceraldehyde 3-phosphate <=> D-Erythrose 4-phosphate + D-Fructose 6-phosphate (R08575, EC 2.2.1.2). Catalysed by transaldolase: fsa (AB849_005260).
Step 3: Sedoheptulose 7-phosphate + D-Glyceraldehyde 3-phosphate <=> D-Ribose 5-phosphate + D-Xylulose 5-phosphate (R01641, EC 2.2.1.1). Catalysed by transketolase: tkt.
Step 4: D-Xylulose 5-phosphate <=> D-Ribulose 5-phosphate. D-Ribulose 5-phosphate <=> D-Xylulose 5-phosphate (R01529, EC 5.1.3.1). Catalysed by ribulose-phosphate 3-epimerase: AB849_009765.
Step 5: D-Ribulose 5-phosphate <=> D-Ribose 5-phosphate. D-Ribose 5-phosphate <=> D-Ribulose 5-phosphate (R01056, EC 5.3.1.6). Catalysed by ribose 5-phosphate isomerase B: rpiB (AB849_005335).

Formaldehyde assimilation, ribulose monophosphate pathway (module M00345, complete in this genome):
Step 1: D-Ribulose 5-phosphate + Formaldehyde <=> D-arabino-Hex-3-ulose 6-phosphate (R05338, EC 4.1.2.43). Catalysed by 3-hexulose-6-phosphate synthase: AB849_007475.
Step 2: D-arabino-Hex-3-ulose 6-phosphate <=> D-Fructose 6-phosphate (R05339, EC 5.3.1.27). Catalysed by 6-phospho-3-hexuloisomerase: hxlB (AB849_007480).
Step 3: D-Fructose 6-phosphate => D-Fructose 1,6-bisphosphate. ATP + D-Fructose 6-phosphate <=> ADP + D-Fructose 1,6-bisphosphate (R00756, EC 2.7.1.11). Catalysed by 6-phosphofructokinase 1: pfkA (AB849_001220).
Step 4: D-Fructose 1,6-bisphosphate <=> D-Glyceraldehyde 3-phosphate. D-Fructose 1,6-bisphosphate <=> Glycerone phosphate + D-Glyceraldehyde 3-phosphate (R01068, EC 4.1.2.13). Catalysed by fructose-bisphosphate aldolase, class II: AB849_005255.

Pentose phosphate pathway (Pentose phosphate cycle) (module M00004, partly present):
Step 1: beta-D-Glucose 6-phosphate => D-Glucono-1,5-lactone 6-phosphate. beta-D-Glucose 6-phosphate + NADP+ <=> D-Glucono-1,5-lactone 6-phosphate + NADPH + H+ (R02736, EC 1.1.1.363, 1.1.1.49). Catalysed by glucose-6-phosphate 1-dehydrogenase: AB849_012755. Alternatively: beta-D-Glucose 6-phosphate + NAD+ <=> D-Glucono-1,5-lactone 6-phosphate + NADH + H+ (R10907, EC 1.1.1.363). Catalysed by glucose-6-phosphate 1-dehydrogenase: AB849_012755.
Step 2: D-Glucono-1,5-lactone 6-phosphate => 6-Phospho-D-gluconate. Reaction R02035. No gene is listed for this step.
Step 3: 6-Phospho-D-gluconate => D-Ribulose 5-phosphate. 6-Phospho-D-gluconate + NADP+ <=> D-Ribulose 5-phosphate + CO2 + NADPH + H+ (R01528, EC 1.1.1.44). Catalysed by 6-phosphogluconate dehydrogenase: gndA (AB849_004665), gndA (AB849_006520). Alternatively: 6-Phospho-D-gluconate + NAD+ <=> D-Ribulose 5-phosphate + CO2 + NADH + H+ (R10221, EC 1.1.1.343). Catalysed by 6-phosphogluconate dehydrogenase: gndA.
Step 4: D-Ribulose 5-phosphate <=> D-Xylulose 5-phosphate. Reaction R01529 (AB849_009765), as in step 4 of module M00007.
Step 5: From the product of step 3: D-Ribulose 5-phosphate <=> D-Ribose 5-phosphate. Reaction R01056 (rpiB), as in step 5 of module M00007.
Step 6: D-Ribose 5-phosphate + D-Xylulose 5-phosphate <=> Sedoheptulose 7-phosphate + D-Glyceraldehyde 3-phosphate. Reaction R01641 (tkt), as in step 3 of module M00007.
Step 7: Sedoheptulose 7-phosphate + D-Glyceraldehyde 3-phosphate <=> D-Erythrose 4-phosphate + D-Fructose 6-phosphate. Reaction R08575 (fsa), as in step 2 of module M00007.
Step 8: D-Erythrose 4-phosphate + D-Xylulose 5-phosphate <=> D-Fructose 6-phosphate + D-Glyceraldehyde 3-phosphate. Reaction R01067 (tkt), as in step 1 of module M00007.
Step 9: D-Fructose 6-phosphate <=> alpha-D-Glucose 6-phosphate. alpha-D-Glucose 6-phosphate <=> D-Fructose 6-phosphate (R13199, EC 5.3.1.9). Catalysed by glucose-6-phosphate isomerase: AB849_009665.
Step 10: alpha-D-Glucose 6-phosphate <=> beta-D-Glucose 6-phosphate (R02739, EC 5.3.1.9). Catalysed by glucose-6-phosphate isomerase: AB849_009665.

Further reactions:
2-Dehydro-3-deoxy-6-phospho-D-gluconate <=> D-Glyceraldehyde 3-phosphate + Pyruvate (R05605, EC 4.1.2.14). Catalysed by 2-dehydro-3-deoxyphosphogluconate aldolase / (4S)-4-hydroxy-2-oxoglutarate aldolase: AB849_000505, AB849_007465.
D-Ribose 5-phosphate <=> 5-Phospho-alpha-D-ribose 1-diphosphate. ATP + D-Ribose 5-phosphate <=> AMP + 5-Phospho-alpha-D-ribose 1-diphosphate (R01049, EC 2.7.6.1). Catalysed by ribose-phosphate pyrophosphokinase: AB849_004350.
2-Dehydro-3-deoxy-D-gluconate => 2-Dehydro-3-deoxy-6-phospho-D-gluconate. ATP + 2-Dehydro-3-deoxy-D-gluconate <=> ADP + 2-Dehydro-3-deoxy-6-phospho-D-gluconate (R01541, EC 2.7.1.45). Catalysed by 2-dehydro-3-deoxygluconokinase: AB849_000500, AB849_007455.
D-Fructose 1,6-bisphosphate => D-Fructose 6-phosphate. D-Fructose 1,6-bisphosphate + H2O <=> D-Fructose 6-phosphate + Orthophosphate (R00762, EC 3.1.3.11). Catalysed by fructose-1,6-bisphosphatase II: glpX (AB849_005265).
alpha-D-Glucose 6-phosphate <=> beta-D-Fructose 6-phosphate (R02740, EC 5.3.1.9). Catalysed by glucose-6-phosphate isomerase: AB849_009665.
D-Gluconic acid => 6-Phospho-D-gluconate. ATP + D-Gluconic acid <=> ADP + 6-Phospho-D-gluconate (R01737, EC 2.7.1.12). Catalysed by gluconokinase: gntK (AB849_004655).
D-Ribose <=> D-Ribose 5-phosphate. ATP + D-Ribose <=> ADP + D-Ribose 5-phosphate (R01051, EC 2.7.1.15). Catalysed by ribokinase: rbsK (AB849_008360).
alpha-D-Ribose 1-phosphate <=> D-Ribose 5-phosphate (R01057, EC 5.4.2.7). Catalysed by phosphopentomutase: deoB (AB849_012285).
2-Deoxy-D-ribose 1-phosphate <=> 2-Deoxy-D-ribose 5-phosphate (R02749, EC 5.4.2.7). Catalysed by phosphopentomutase: deoB.
2-Deoxy-D-ribose 5-phosphate <=> D-Glyceraldehyde 3-phosphate. 2-Deoxy-D-ribose 5-phosphate <=> D-Glyceraldehyde 3-phosphate + Acetaldehyde (R01066, EC 4.1.2.4). Catalysed by deoxyribose-phosphate aldolase: deoC (AB849_009240).
Deoxyribose <=> 2-Deoxy-D-ribose 5-phosphate. 2-Deoxy-D-ribose 5-phosphate + ADP <=> Deoxyribose + ATP (R02750, EC 2.7.1.15). Catalysed by ribokinase: rbsK.

Modules complete in this genome:
Formaldehyde assimilation, ribulose monophosphate pathway (M00345)
PRPP biosynthesis, ribose-5P => PRPP (M00005)
Pentose phosphate pathway, non-oxidative phase, fructose-6P => ribose-5P (M00007)
